A KEGG organism pathway
Organism: Acidithiobacillus ferrooxidans ATCC 53993 (Prokaryotes > Bacteria > other Pseudomonadota > Acidithiobacillus)
Derived from the reference map by orthology, which does not show that the pathway is active here.

Reactions:
Squalene <=> Diploptene (R07322, EC 5.4.99.17). Catalysed by squalene-hopene/tetraprenyl-beta-curcumene cyclase: Lferr_1783.
Squalene => Diplopterol. Squalene + H2O <=> Diplopterol (R07323, EC 4.2.1.129). Catalysed by squalene-hopene/tetraprenyl-beta-curcumene cyclase: Lferr_1783.

This pathway is Sesquiterpenoid and triterpenoid biosynthesis - Acidithiobacillus ferrooxidans ATCC 53993.
KEGG pathway afe00909
Class: Metabolism > Metabolism of terpenoids and polyketides
